Organism: Photobacterium sanctipauli. Proteins placed by automatic annotation (unreviewed entries).

Sub-pathway: UDP-N-acetyl-alpha-D-glucosamine from N-acetyl-alpha-D-glucosamine 1-phosphate
Step 1 of 1: UDP-N-acetylglucosamine diphosphorylase (EC 2.7.7.23); glucosamine-1-phosphate N-acetyltransferase (EC 2.3.1.157). Genes: glmU (C9I98_23960, A0A2T3NCI2)
  N-acetyl-alpha-D-glucosamine 1-phosphate + UTP + H(+) = UDP-N-acetyl-alpha-D-glucosamine + diphosphate [RHEA:13509]
  alpha-D-glucosamine 1-phosphate + acetyl-CoA = N-acetyl-alpha-D-glucosamine 1-phosphate + CoA + H(+) [RHEA:13725]

Pathway: UDP-N-acetyl-alpha-D-glucosamine biosynthesis (nucleotide-sugar biosynthesis) in Photobacterium sanctipauli.
